Organism: Sphingomonas aerophila. Proteins placed by automatic annotation (unreviewed entries).

Sub-pathway: sulfite from sulfate
Step 1 of 3: sulfate adenylyltransferase (EC 2.7.7.4). Genes: cysD (FHS94_000599, A0A7W9BAT0)
  sulfate + ATP + H(+) = adenosine 5'-phosphosulfate + diphosphate [RHEA:18133]
Step 1 of 3: sulfate adenylyltransferase (EC 2.7.7.4); adenylyl-sulfate kinase (EC 2.7.1.25). Genes: cysC (FHS94_000600, A0A7W9BAS0), cysC (FHS94_001114, A0A7W9BC35)
  sulfate + ATP + H(+) = adenosine 5'-phosphosulfate + diphosphate [RHEA:18133]
  adenosine 5'-phosphosulfate + ATP = 3'-phosphoadenylyl sulfate + ADP + H(+) [RHEA:24152]

Pathway: hydrogen sulfide biosynthesis (sulfur metabolism) in Sphingomonas aerophila.
